A KEGG organism pathway
Organism: Fusobacterium hominis (Prokaryotes > Bacteria > Fusobacteriota > Fusobacterium)
Projected from a reference pathway through KEGG orthologs, so not all of it need apply to this organism.

## Reaction sequence 1
1) Acetyl-CoA <=> Acetyl phosphate. Acetyl-CoA + Orthophosphate <=> CoA + Acetyl phosphate (R00230, EC 2.3.1.8). Catalysed by phosphate acetyltransferase: pta (H9Q81_04010).
2) Acetyl phosphate <=> Acetate. ATP + Acetate <=> ADP + Acetyl phosphate (R00315, EC 2.7.2.1). Catalysed by acetate kinase: H9Q81_04005.

## Further reactions
- Acetyl-CoA => Malonyl-CoA. ATP + Acetyl-CoA + HCO3- <=> ADP + Orthophosphate + Malonyl-CoA (R00742, EC 6.4.1.2). Catalysed by acetyl-CoA carboxylase, biotin carboxylase subunit: accC (H9Q81_06085); acetyl-CoA carboxylase carboxyl transferase subunit alpha: H9Q81_00665; acetyl-CoA carboxylase carboxyl transferase subunit beta: H9Q81_00660; acetyl-CoA carboxylase biotin carboxyl carrier protein: accB (H9Q81_04565).
- Fumarate <=> (S)-Malate. (S)-Malate <=> Fumarate + H2O (R01082, EC 4.2.1.2). Catalysed by fumarate hydratase subunit alpha: H9Q81_02485; fumarate hydratase subunit beta: H9Q81_02490.
- Acetoacetyl-CoA => Acetyl-CoA. 2 Acetyl-CoA <=> CoA + Acetoacetyl-CoA (R00238, EC 2.3.1.9). Catalysed by acetyl-CoA C-acetyltransferase: H9Q81_01060.
- Acetyl-CoA => Pyruvate. 2 Reduced ferredoxin + Acetyl-CoA + CO2 + 2 H+ <=> 2 Oxidized ferredoxin + Pyruvate + CoA (R01196, EC 1.2.7.1). Catalysed by pyruvate-ferredoxin/flavodoxin oxidoreductase: nifJ (H9Q81_02700), nifJ (H9Q81_04000).
- Acetyl-CoA => Pyruvate. Pyruvate + CoA + Oxidized flavodoxin <=> Acetyl-CoA + CO2 + Reduced flavodoxin (R10866, EC 1.2.8.1). Catalysed by pyruvate-ferredoxin/flavodoxin oxidoreductase: nifJ.
- Pyruvate => Phosphoenolpyruvate. ATP + Pyruvate + Orthophosphate <=> AMP + Phosphoenolpyruvate + Diphosphate (R00206, EC 2.7.9.1). Catalysed by pyruvate, orthophosphate dikinase: H9Q81_01945.
- Formate + Tetrahydrofolate => 10-Formyltetrahydrofolate. Tetrahydrofolate + Formate + ATP <=> ADP + Orthophosphate + 10-Formyltetrahydrofolate (R00943, EC 6.3.4.3). Catalysed by formate--tetrahydrofolate ligase: H9Q81_03755.
- 10-Formyltetrahydrofolate => 5,10-Methenyltetrahydrofolate. 5,10-Methenyltetrahydrofolate + H2O <=> 10-Formyltetrahydrofolate + H+ (R01655, EC 3.5.4.9). Catalysed by methylenetetrahydrofolate dehydrogenase (NADP+) / methenyltetrahydrofolate cyclohydrolase: folD (H9Q81_04575).
- 5,10-Methenyltetrahydrofolate => 5,10-Methylenetetrahydrofolate. 5,10-Methylenetetrahydrofolate + NADP+ <=> 5,10-Methenyltetrahydrofolate + NADPH (R01220, EC 1.5.1.5). Catalysed by methylenetetrahydrofolate dehydrogenase (NADP+) / methenyltetrahydrofolate cyclohydrolase: folD.

Name of this pathway: Carbon fixation pathways in prokaryotes - Fusobacterium hominis
KEGG pathway fho00720
Class: Metabolism > Energy metabolism

Carbon fixation is an important pathway for autotrophs living in various environments. Plants and cyanobacteria fix CO2 as organic compounds using solar energy mainly by the reductive pentose phosphate cycle (also called Calvin cycle, Calvin-Benson cycle, or Calvin-Benson-Bassham cycle). There are, at least, five additional carbon fixation pathways known to exist in autotrophic bacteria and archaea, which differ in reducing compounds, energy source, and oxygen sensitivity of enzymes. (i) The reductive citric acid cycle (Arnon-Buchanan cycle) is found in microaerophiles and anaerobes, such as green sulfur bacteria. In one complete turn of this cycle, four molecules of CO2 are fixed by the enzymes that are sensitive to oxygen, resulting in the production of one molecule of oxaloacetate, which is itself an intermediate of the cycle. (ii) The reductive acetyl-CoA pathway (Wood-Ljungdahl pathway) is found in strictly anaerobic bacteria and archaea (Proteobacteria, Planctomycetes, Spirochaetes, and Euryarchaeota), some of which are methane-forming. A bifunctional enzyme, carbon monoxide dehydrogenase/acetyl-CoA synthase, catalyzes the reactions from CO2 to CO and from CO2 to a methyl group, and then to generate acetyl-CoA. (iii) The 3-hydroxypropionate bicycle is found in some green non-sulphur bacteria of the family Chloroflexaceae. In one complete turn of this bicycle, three molecules of bicarbonate are converted into one molecule of pyruvate. In addition, this bicycle provides the secondary benefit of useful intermediates for biosynthesis: acetyl-CoA, glyoxylate, and succinyl-CoA. (iv) The hydroxypropionate-hydroxybutyrate cycle is found in aerobic Crenarchaeota, Acidianus, Metallosphaera, and Sulfolobales. Some of the intermediates and the carboxylation reactions are the same as in the 3-hydroxypropionate bicycle. One complete turn of this cycle generates two molecules of acetyl-CoA, one of which is reutilized in the the cycle and the other is removed for cell material biosynthesis. (v) The dicarboxylate-hydroxybutyrate cycle was named after its intermediates: succinate (a kind of dicarboxylate) and hydroxybutyrate. This cycle has been found only in Ignicoccus hospitals, a strictly anaerobic hyperthermophilic archaea. Recent genome study suggests that this cycle may exist in Desulfurococcales (to which Ignicoccus belongs) and Thermoproteales (a taxon close to the origin of archaea). The first half of the cycle, from acetyl-CoA to succinate-CoA, corresponds to the reductive citric acid cycle and the latter half of the cycle, from succinate-CoA to two molecules of acetyl-CoA, corresponds to the hydroxypropionate-hydroxybutyrate cycle.

## Modules complete in this genome
- Phosphate acetyltransferase-acetate kinase pathway, acetyl-CoA => acetate (M00579)
